Organism: Brassica rapa FPsc
Source: Brapa_FPscCyc table of 20180702 (computationally predicted pathway/genome database)

Steps:
1. (R)-4'-phosphopantothenate + L-cysteine + CTP => (R)-4'-phosphopantothenoyl-L-cysteine + diphosphate + CMP + H+ (EC 6.3.2.5)
   enzyme: phosphopantothenoylcysteine synthetase, encoded by Brara.B00040, Brara.J02905
2. H+ + (R)-4'-phosphopantothenoyl-L-cysteine => 4'-phosphopantetheine + CO2 (EC 4.1.1.36)
   enzyme: 4'-phosphopantothenoylcysteine decarboxylase, encoded by Brara.A02961, Brara.C03676, Brara.E02387
3. H+ + 4'-phosphopantetheine + ATP => 3'-dephospho-CoA + diphosphate (EC 2.7.7.3)
   enzyme: pantetheine-phosphate adenylyltransferase, encoded by Brara.G00198, Brara.I01073
4. 3'-dephospho-CoA + ATP => coenzyme A + ADP + H+ (EC 2.7.1.24)
   enzyme: dephospho-CoA kinase, encoded by Brara.C02424, Brara.G01319

Genes (9): Brara.B00040, Brara.J02905, Brara.A02961, Brara.C03676, Brara.E02387, Brara.G00198, Brara.I01073, Brara.C02424, Brara.G01319

The pathway described above is: coenzyme A biosynthesis I (prokaryotic)

Identifier: COA-PWY
Synonyms: CoA biosynthesis
Pathway class: Coenzyme A Biosynthesis
Linked pathways: (R)-4'-phosphopantothenate -> phosphopantothenate biosynthesis I; 3'-dephospho-CoA -> citrate lyase activation
Evidence in the reference record: experimental

Summary (from the reference record of this pathway):
General background: Coenzyme A (CoA) is a cofactor of ubiquitous occurrence in plants, bacteria and animals needed in a large number of enzymatic reactions central to intermediary metabolism, including the oxidation of fatty acids, carbohydrates, and amino acids. Coenzyme A is the common acyl carrier in prokaryotic and eukaryotic cells required for a multitude of reactions for both biosynthetic and degradative pathways amongst others forming derivatives that are key intermediates in energy metabolism [PMID 16415216]. The biosynthesis of CoA is of equal importance with regard to its recognition as a target for antibacterial drug discovery and to the association of human neurodegenerative disorder with mutations in pantothenate kinase [PMID 15893380]. About the pathway: The biosynthesis of CoA is carried out from pantothenate in five enzymatic steps. All of the enzymes involved have been recently identified in Arabidopsis thaliana and the metabolic sequence confirmed in vitro by combining the recombinant enzymes [PMID 12860978]. Pantothenate kinase, the enzyme catalyzing the first step, phosphorylates 4'-phosphopantothenate to 4'-phosphopantothenate followed by the addition of cysteine resulting in the formation of (R)-4'-phospho-N-pantothenoylcysteine (PPC). PPC is decarboxylated in the next reaction to 4'-phosphopantetheine and then in two successive reactions converted to CoA by the enzymatic action of 4'-phosphopantetheine adenylyltransferase and dephospho-CoA kinase [PMID 12860978] [PMID 12614618]. The reactions in the biosynthetic route towards CoA parallel the reaction sequence obtained in bacteria but differ regarding the functionality of the involved enzymes. In plants every step is catalyzed by single monofunctional enzymes, whereas in bacteria and mammals bifunctional enzymes are employed [PMID 16415216].
